Pathway: Phenazine biosynthesis - Agromyces marinus
KEGG pathway amau00405
Organism: Agromyces marinus (Prokaryotes > Bacteria > Actinomycetota > Agromyces)
The steps and any description are KEGG's general ones. This genome's genes are matched to them by orthology.
Only part of this genome's gene assignments is listed here.
Class: Metabolism > Biosynthesis of other secondary metabolites

## Reactions
5-Methylphenazine-1-carboxylate => Pyocyanine. 5-Methylphenazine-1-carboxylate + NADH + Oxygen <=> Pyocyanine + NAD+ + CO2 + H2O (R11346, EC 1.14.13.218). Catalysed by 5-methylphenazine-1-carboxylate 1-monooxygenase: phzS (DSM26151_05520).
Chorismate => Anthranilate. Chorismate + L-Glutamine <=> Anthranilate + Pyruvate + L-Glutamate (R00986, EC 4.1.3.27). Catalysed by anthranilate synthase component I: trpE (DSM26151_16070).
Phenazine-1-carboxylate => 1-Hydroxyphenazine. Phenazine-1-carboxylate + NADH + Oxygen + H+ <=> 1-Hydroxyphenazine + NAD+ + CO2 + H2O (R11578, EC 1.14.13.218). Catalysed by 5-methylphenazine-1-carboxylate 1-monooxygenase: phzS.
